Glycogen biosynthesis in Candidatus Sulfobium mesophilum

Class: Glycan biosynthesis. Proteins placed by automatic annotation (unreviewed entries).

Member: glucose-1-phosphate adenylyltransferase (EC 2.7.7.27). Genes: glgC (NBG4_260013, A0A2U3QGJ4), glgC (NBG4_930006, A0A2U3QL69)
  alpha-D-glucose 1-phosphate + ATP + H(+) = ADP-alpha-D-glucose + diphosphate [RHEA:12120]
Member: starch synthase (EC 2.4.1.21). Genes: glgA (NBG4_750012, A0A2U3QKA9)
  [(1->4)-alpha-D-glucosyl](n) + ADP-alpha-D-glucose = [(1->4)-alpha-D-glucosyl](n+1) + ADP + H(+) [RHEA:18189]
Other members. Genes: glgB (NBG4_310014, A0A2U3QH57)
